Protein translocation > plasmodesmata intercellular trafficking > regulatory protein (MPB2C)
Spirodela polyrhiza, MapMan bin assignment (PLAZA 5.0)

Identifier: 23.6.2
Parent bin: Protein translocation > plasmodesmata intercellular trafficking

Genes assigned to this bin (1):
- Spipo12G0016200
